(R)-pantothenate biosynthesis in Agaricus bisporus var. burnettii JB137-S8

Class: Cofactor biosynthesis. Proteins placed by automatic annotation (unreviewed entries).

Sub-pathway: (R)-pantoate from 3-methyl-2-oxobutanoate
Step 1 of 2: 3-methyl-2-oxobutanoate hydroxymethyltransferase (EC 2.1.2.11). Genes: AGABI1DRAFT_79446 (K5WY16)
  (6R)-5,10-methylene-5,6,7,8-tetrahydrofolate + 3-methyl-2-oxobutanoate + H2O = 2-dehydropantoate + (6S)-5,6,7,8-tetrahydrofolate [RHEA:11824]
